AGORA2 Clostridiales incertae sedis nov ERR1022334: Methionine and cysteine metabolism
Organism: Clostridiales incertae sedis nov ERR1022334
15 reactions and 19 genes.

1. Adenosylhomocysteinase, EC 3.3.1.1
   S-Adenosyl-L-homocysteine + H2O ⇌ Adenosine + L-homocysteine  (cytosol)
   Genes: Clostridiales_incertae_sedis_nov_ERR1022334.RAST.CDS.1452

2. O-Acetyl-L-homoserine acetate-lyase, EC 2.5.1.49
   O-Acetyl-L-homoserine + Reduced thioredoxin + thiosulfate(2-) ⇌ Acetate + H+ + L-homocysteine + Sulfite + Oxidized thioredoxin  (cytosol)
   Genes: Clostridiales_incertae_sedis_nov_ERR1022334.RAST.CDS.1300 or Clostridiales_incertae_sedis_nov_ERR1022334.RAST.CDS.2151

3. cysteine synthase (Thiosulfate), EC 2.5.1.47
   O-Acetyl-L-serine + Reduced thioredoxin + thiosulfate(2-) ⇌ Acetate + L-cysteine + H+ + Sulfite + Oxidized thioredoxin  (cytosol)
   Genes: Clostridiales_incertae_sedis_nov_ERR1022334.RAST.CDS.391 or Clostridiales_incertae_sedis_nov_ERR1022334.RAST.CDS.1299

4. Cysteine Transaminase, EC 2.6.1.1, 2.6.1.3
   2-Oxoglutarate + L-cysteine ⇌ L-glutamate + 3-mercaptopyruvate  (cytosol)
   Genes: Clostridiales_incertae_sedis_nov_ERR1022334.RAST.CDS.2308 or Clostridiales_incertae_sedis_nov_ERR1022334.RAST.CDS.1637 or Clostridiales_incertae_sedis_nov_ERR1022334.RAST.CDS.457 or Clostridiales_incertae_sedis_nov_ERR1022334.RAST.CDS.44 or Clostridiales_incertae_sedis_nov_ERR1022334.RAST.CDS.1641

5. O-succinylhomoserine lyase (L-cysteine), EC 2.5.1.48
   L-cysteine + O-Succinyl-L-homoserine → L-cystathionine + H+ + Succinate  (cytosol)
   Genes: Clostridiales_incertae_sedis_nov_ERR1022334.RAST.CDS.1300 or Clostridiales_incertae_sedis_nov_ERR1022334.RAST.CDS.2151

6. L-methionine-S-oxide reductase, reversible, EC 1.8.4.13, 1.8.4.14
   L-Methionine Sulfoxide + Reduced thioredoxin ⇌ H2O + L-methionine + Oxidized thioredoxin  (cytosol)
   Genes: Clostridiales_incertae_sedis_nov_ERR1022334.RAST.CDS.163

7. methionine adenosyltransferase, reversible
   ATP + H2O + L-methionine ⇌ S-Adenosyl-L-methionine + phosphate + Diphosphate  (cytosol)
   Genes: Clostridiales_incertae_sedis_nov_ERR1022334.RAST.CDS.161 or Clostridiales_incertae_sedis_nov_ERR1022334.RAST.CDS.2238

8. 5-MethyltetrahydrofolateL-homocysteine S-methyltransferase, EC 2.1.1.13
   5-Methyltetrahydrofolate + L-homocysteine ⇌ H+ + L-methionine + 5,6,7,8-Tetrahydrofolate  (cytosol)
   Genes: Clostridiales_incertae_sedis_nov_ERR1022334.RAST.CDS.850 or Clostridiales_incertae_sedis_nov_ERR1022334.RAST.CDS.851

9. O-acetylhomoserine (thiol)-lyase, EC 2.5.1.49
   O-Acetyl-L-homoserine + Hydrogen sulfide → Acetate + H+ + L-homocysteine  (cytosol)
   Genes: Clostridiales_incertae_sedis_nov_ERR1022334.RAST.CDS.2151 or Clostridiales_incertae_sedis_nov_ERR1022334.RAST.CDS.1300

10. homoserine O-succinyltransferase, EC 2.3.1.46
   L-homoserine + Succinyl-CoA → CoA + O-Succinyl-L-homoserine  (cytosol)
   Genes: Clostridiales_incertae_sedis_nov_ERR1022334.RAST.CDS.2150

11. O-succinylhomoserine lyase (H2S), irreversible, EC 4.2.99.9
   Hydrogen sulfide + O-Succinyl-L-homoserine → H+ + L-homocysteine + Succinate  (cytosol)
   Genes: Clostridiales_incertae_sedis_nov_ERR1022334.RAST.CDS.2151 or Clostridiales_incertae_sedis_nov_ERR1022334.RAST.CDS.1300

12. RE3009C
   Phosphoadenosine phosphosulfate + Reduced thioredoxin → 2 H+ + adenosine 3,5-bismonophosphate(4-) + Sulfite + Oxidized thioredoxin  (cytosol)
   Genes: Clostridiales_incertae_sedis_nov_ERR1022334.RAST.CDS.1369

13. Serine acetyltransferase (EC 2.3.1.30)
   Acetyl-CoA + L-serine → O-Acetyl-L-serine + CoA  (cytosol)
   Genes: Clostridiales_incertae_sedis_nov_ERR1022334.RAST.CDS.232

14. cysteine synthase, EC 2.5.1.47
   O-Acetyl-L-serine + Hydrogen sulfide → Acetate + L-cysteine + H+  (cytosol)
   Genes: Clostridiales_incertae_sedis_nov_ERR1022334.RAST.CDS.1299 or Clostridiales_incertae_sedis_nov_ERR1022334.RAST.CDS.391

15. L-Serine Ammonia-Lyase Ec:4.3.1.17
   L-serine → Ammonium + Pyruvate  (cytosol)
   Genes: Clostridiales_incertae_sedis_nov_ERR1022334.RAST.CDS.1941

Genes: Clostridiales_incertae_sedis_nov_ERR1022334.RAST.CDS.1452, Clostridiales_incertae_sedis_nov_ERR1022334.RAST.CDS.2151, Clostridiales_incertae_sedis_nov_ERR1022334.RAST.CDS.1300, Clostridiales_incertae_sedis_nov_ERR1022334.RAST.CDS.1299, Clostridiales_incertae_sedis_nov_ERR1022334.RAST.CDS.391, Clostridiales_incertae_sedis_nov_ERR1022334.RAST.CDS.2308, Clostridiales_incertae_sedis_nov_ERR1022334.RAST.CDS.1637, Clostridiales_incertae_sedis_nov_ERR1022334.RAST.CDS.457, Clostridiales_incertae_sedis_nov_ERR1022334.RAST.CDS.44, Clostridiales_incertae_sedis_nov_ERR1022334.RAST.CDS.1641, Clostridiales_incertae_sedis_nov_ERR1022334.RAST.CDS.2150, Clostridiales_incertae_sedis_nov_ERR1022334.RAST.CDS.161, Clostridiales_incertae_sedis_nov_ERR1022334.RAST.CDS.2238, Clostridiales_incertae_sedis_nov_ERR1022334.RAST.CDS.163, Clostridiales_incertae_sedis_nov_ERR1022334.RAST.CDS.850, Clostridiales_incertae_sedis_nov_ERR1022334.RAST.CDS.851, Clostridiales_incertae_sedis_nov_ERR1022334.RAST.CDS.1369, Clostridiales_incertae_sedis_nov_ERR1022334.RAST.CDS.232, Clostridiales_incertae_sedis_nov_ERR1022334.RAST.CDS.1941